Pathway: Biosynthesis of unsaturated fatty acids - Luteibacter rhizovicinus DSM 16549
KEGG pathway lrz01040
Organism: Luteibacter rhizovicinus DSM 16549 (Prokaryotes > Bacteria > other Gammaproteobacteria > Luteibacter)
Derived from the reference map by orthology, which does not show that the pathway is active here.
Class: Metabolism > Lipid metabolism

Reactions
* Palmitoyl-CoA => Hexadecanoic acid. Palmitoyl-CoA + H2O <=> CoA + Hexadecanoic acid (R01274, EC 3.1.2.2, 3.1.2.20, 3.1.2.-). Catalysed by acyl-CoA thioesterase I: BJI69_01615; acyl-CoA thioesterase II: BJI69_14650.
* Stearoyl-CoA => Oleoyl-CoA. Stearoyl-CoA + 2 Ferrocytochrome b5 + Oxygen + 2 H+ <=> Oleoyl-CoA + 2 Ferricytochrome b5 + 2 H2O (R02222, EC 1.14.19.1). Catalysed by stearoyl-CoA desaturase (Delta-9 desaturase): BJI69_05430, BJI69_16340.
* Links Stearoyl-CoA and Oleoyl-CoA. Stearoyl-CoA + NADPH + H+ + Oxygen <=> Oleoyl-CoA + NADP+ + 2 H2O (R12048, EC 1.14.19.-). Catalysed by NADPH-dependent stearoyl-CoA 9-desaturase: BJI69_19160; stearoyl-CoA 9-desaturase NADPH oxidoreductase: BJI69_19155.
* Palmitoyl-CoA => Palmitoleoyl-CoA. Palmitoyl-CoA + 2 Ferrocytochrome b5 + Oxygen + 2 H+ <=> Palmitoleoyl-CoA + 2 Ferricytochrome b5 + 2 H2O (R12173, EC 1.14.19.1). Catalysed by stearoyl-CoA desaturase (Delta-9 desaturase): BJI69_05430, BJI69_16340.
